EMBL GEMs Pseudooceanicola nanhaiensis DSM 18065: Polyprenyl Metabolism
Organism: Pseudooceanicola nanhaiensis DSM 18065
5 reactions and 2 genes.
The model file names no subsystems; reactions are grouped by the subsystem or pathway that their identifiers have in BiGG, VMH, KEGG or MetaCyc, so a group may be only a fragment of its pathway.

1. DCPDPS
   Farnesyl diphosphate + 7 Isopentenyl diphosphate -> 7 Diphosphate + (E,E,E,E,E,E,E,Z,Z) Decaprenyl diphosphate  (cytosol)

2. UDPDPS2
   Isopentenyl diphosphate + (E,E,E,E,E,E,E,Z,Z) Decaprenyl diphosphate -> Diphosphate + Undecaprenyl diphosphate  (cytosol)
   Genes: uppS

3. Decaprenyl synthase, EC 2.5.1.91
   Farnesyl diphosphate + 7 Isopentenyl diphosphate -> 7 Diphosphate + All trans Decaprenyl diphosphate  (cytosol)
   Genes: uppS

4. Undecaprenyl-diphosphate synthase
   Isopentenyl diphosphate + All trans Decaprenyl diphosphate -> Diphosphate + Undecaprenyl diphosphate  (cytosol)
   Genes: uppS

5. 2C-methyl-D-erythritol 2,4 cyclodiphosphate dehydratase
   2-C-methyl-D-erythritol 2,4-cyclodiphosphate + H+ -> 1-hydroxy-2-methyl-2-(E)-butenyl 4-diphosphate + H2O  (cytosol)
   Genes: ispG